Strigolactone-mediated axillary bud dormancy and suppression of tillering

Organism: Fraxinus excelsior (European ash)
Source: Plant Reactome R-FEX-9924511; GO: gravitropism (GO:0009630)

Inferred computationally, by protein orthology, from the curated rice pathway; names of forms and residue numbers follow that pathway's proteins.

Part of: Shoot gravitropism: development, growth, and architecture of shoot in response to gravity

Steps (the source gives no order; links and order are inferred where one step's product is used by another):

Step 1: Expression of OsTB1
Outputs: FRAEX38873_v2_000231640
Location: nucleoplasm
Positive regulators: Homologues of IPA1 (SPL14)
Where:
  Homologues of IPA1 (SPL14) = any of FRAEX38873_v2_000041230, FRAEX38873_v2_000040250, FRAEX38873_v2_000329680, FRAEX38873_v2_000348650
Follows, from another pathway: Strigolactone signaling
Followed by: step 2

Step 2: HOX12/OsGT1 transcription in seedling
Outputs: Homologues of HOX12/ OsGT1
Location: nucleoplasm
Positive regulators: FRAEX38873_v2_000231640
Where:
  Homologues of HOX12/ OsGT1 = any of HOX12/ OsGT1 (FRAEX38873_v2_000189810), HOX12/ OsGT1 (FRAEX38873_v2_000285820), HOX12/ OsGT1 (FRAEX38873_v2_000232400), HOX12/ OsGT1 (FRAEX38873_v2_000210650)
Followed by: step 3

Step 3: Expression of EUI1
Outputs: Homologues of CYP714D1/EUI1
Location: endoplasmic reticulum membrane
Positive regulators: Homologues of HOX12/ OsGT1 [nucleoplasm]
Where:
  Homologues of CYP714D1/EUI1 = any of CYP714D1/EUI1 (FRAEX38873_v2_000343990), CYP714D1/EUI1 (FRAEX38873_v2_000382600)
Followed by: step 4

Step 4: deactivation (epoxydation) of GA4 by EUI1
Inputs: GA4 [cytosol]
Outputs: 16alpha,17-epoxy GA4
Catalyst: Homologues of CYP714D1/EUI1 [endoplasmic reticulum membrane], monooxygenase activity
Where:
  GA4 = gibberellin A4

Step 5: Transcription of DWARF 14 (D14)
Outputs: Homologues of DWARF14 (D14)
Location: nucleoplasm
Where:
  Homologues of DWARF14 (D14) = any of FRAEX38873_v2_000385020, FRAEX38873_v2_000197720, FRAEX38873_v2_000328620

Step 6: Expression of DWARF3
Outputs: FRAEX38873_v2_000030330
Location: nucleoplasm
Leads on, in another pathway, to: DWARF3 (D3) [nucleoplasm]->D53/D3 complex [nucleoplasm] (in Strigolactone signaling)

Step 7: Positive regulation of ABA biosynthesis enzyme NCED1
Outputs: Homologues of NCED1
Location: plastid
Where:
  Homologues of NCED1 = any of NCED1 (FRAEX38873_v2_000389230), NCED1 (FRAEX38873_v2_000236020)

Members (17): FRAEX38873_v2_000030330, FRAEX38873_v2_000040250, FRAEX38873_v2_000041230, FRAEX38873_v2_000189810, FRAEX38873_v2_000197720, FRAEX38873_v2_000210650, FRAEX38873_v2_000231640, FRAEX38873_v2_000232400, FRAEX38873_v2_000236020, FRAEX38873_v2_000285820, FRAEX38873_v2_000328620, FRAEX38873_v2_000329680, FRAEX38873_v2_000343990, FRAEX38873_v2_000348650, FRAEX38873_v2_000382600, FRAEX38873_v2_000385020, FRAEX38873_v2_000389230